Protein biosynthesis > organelle machinery > mitochondrial ribosome > large ribosomal subunit proteome > component mtRPL30
Asparagus officinalis, MapMan bin assignment (PLAZA 5.0)

Identifier: 17.7.1.1.27
Parent bin: Protein biosynthesis > organelle machinery > mitochondrial ribosome > large ribosomal subunit proteome

Genes assigned to this bin (1):
- evm.TU.AsparagusV1_05.3197.V1.1
